Cysteine degradation

Organism: Juglans regia
Source: Plant Reactome R-JRE-1119612; GO: L-cysteine catabolic process (GO:0019448)

Inferred computationally, by protein orthology, from the curated rice pathway; names of forms and residue numbers follow that pathway's proteins.

Part of: Amino acid catabolism

Steps (the source gives no order; links and order are inferred where one step's product is used by another):

Step 1: Formation of sulfite
S-sulfanylglutathione + H2O + O2 → sulfite(2-) + GSH
Takes place in: mitochondrial matrix
Enzyme or catalyst: Homologues of Sulfur dioxygenase, sulfur dioxygenase activity (EC 1.13.11.18)
Where:
  GSH = glutathione
  Homologues of Sulfur dioxygenase = any of Jr01_23410, Jr01_23390, Jr01_23400
Followed by: step 2

Step 2: Conversion of sulfite to sulfate
H2O + sulfite(2-) + O2 → H2O2 + SO4(2-)
Takes place in: mitochondrial matrix
Enzyme or catalyst: LOC109021880, sulfite oxidase activity (EC 1.8.3.1)
Where:
  SO4(2-) = sulfate

Step 3: Conversion of L-Cys to L-Ala
a protein L-cysteine + L-Cys → L-Ala + a protein-S-sulfanylcysteine
Takes place in: mitochondrial matrix
Enzyme or catalyst: LOC109002577, cysteine desulfurase activity (EC 2.8.1.7)
Where:
  L-Cys = L-cysteine zwitterion
  L-Ala = L-alanine zwitterion

Step 4: Conversion of L-Cys to sulfide
H2O + L-Cys → NH3 + S(2-) + PYR
Takes place in: peroxisomal matrix
Enzyme or catalyst: Homologues of L-cysteine desulfhydrase 2, L-cysteine desulfhydrase activity (EC 4.4.1.1)
Where:
  S(2-) = sulfide(2-)
  PYR = pyruvate
  Homologues of L-cysteine desulfhydrase 2 = any of LOC108987902, LOC109007781, Jr11_04880

Step 5: Conversion of L-Cys to sulfide
H2O + L-Cys → NH3 + PYR + S(2-)
Takes place in: cytosol
Enzyme or catalyst: Homologues of L-cysteine desulfhydrase 1, L-cysteine desulfhydrase activity (EC 4.4.1.1)
Where:
  Homologues of L-cysteine desulfhydrase 1 = any of LOC108987902, LOC109007781, Jr11_04880

Step 6: Conversion of 3-mercaptopyruvate to pyruvate
3MPYR + HCN → HSCN + PYR
Takes place in: mitochondrial matrix
Enzyme or catalyst: Homologues of thiosulfate sulfurtransferase [cytosol], 3-mercaptopyruvate sulfurtransferase activity (EC 2.8.1.2)
Where:
  3MPYR = 3-mercaptopyruvate
  HCN = hydrogen cyanide
  HSCN = thiocyanate
  Homologues of thiosulfate sulfurtransferase = any of Jr02_08620, Jr02_08610, Jr02_08640, Jr02_08630

Members (12): Jr01_23390, Jr01_23400, Jr01_23410, Jr02_08610, Jr02_08620, Jr02_08630, Jr02_08640, Jr11_04880, LOC108987902, LOC109002577, LOC109007781, LOC109021880